L-tryptophan degradation via kynurenine pathway in Amycolatopsis camponoti

Class: Amino-acid degradation. Proteins placed by automatic annotation (unreviewed entries).

Sub-pathway: L-kynurenine from L-tryptophan
Step 1 of 2: tryptophan 2,3-dioxygenase (EC 1.13.11.11). Genes: kynA (AA23TX_01509, A0A6I8LJE4)
  L-tryptophan + O2 = N-formyl-L-kynurenine [RHEA:24536]
